Alternate Carbon Metabolism in Bartonella birtlesii IBS 325
Subsystem of EMBL GEMs Bartonella birtlesii IBS 325, a genome-scale metabolic model of Bartonella birtlesii IBS 325. It holds 22 reactions and 13 genes.
The model file names no subsystems; reactions are grouped by the subsystem or pathway that their identifiers have in BiGG, VMH, KEGG or MetaCyc, so a group may be only a fragment of its pathway.

1. 5-dehydro-D-gluconate reductase, EC 1.1.1.69
   5-Dehydro-D-gluconate + H+ + Nicotinamide adenine dinucleotide phosphate - reduced <=> D-Gluconate + Nicotinamide adenine dinucleotide phosphate  (cytosol)
   Genes: WP_017196338.1

2. Arabinose-5-phosphate isomerase, EC 5.3.1.13
   D-Ribulose 5-phosphate <=> D-Arabinose 5-phosphate  (cytosol)
   Genes: WP_006588971.1

3. Acetaldehyde:ferredoxin oxidoreductase
   Acetaldehyde + H2O + Ferredoxin (oxidized form 4:2) => Acetate + 3 H+ + Ferredoxin (reduced form 4:2)  (cytosol)

4. Pyruvate synthase
   2-Oxobutanoate + Coenzyme A + Ferredoxin (oxidized form 4:2) <=> CO2 + H+ + Propanoyl-CoA + Ferredoxin (reduced form 4:2)  (cytosol)

5. Acetate-CoA ligase (ADP-forming), EC 6.2.1.13
   ATP + Coenzyme A + Propionate (n-C3:0) => ADP + Phosphate + Propanoyl-CoA  (cytosol)
   Genes: WP_006589860.1

6. L-fucose isomerase, EC 5.3.1.3
   D Arabinose <=> D-Ribulose  (cytosol)
   Genes: WP_026017279.1

7. 3,5-cyclic-nucleotide phosphodiesterase
   H2O + Cyclic diguanosine monophosphate => H+ + 5-Phosphoguanylyl(3->5)guanosine  (cytosol)
   Genes: WP_006589203.1 or WP_006589233.1 or WP_017196585.1

8. 2,4-dihydroxyhept-2-ene-1,7-dioic acid aldolase, EC 4.1.2.52
   2,4-Dihydroxyhept-2-enedioate => Pyruvate + Succinic semialdehyde  (cytosol)

9. Fructose-1-phosphate kinase, EC 2.7.1.56
   ATP + D-Fructose 1-phosphate => ADP + D-Fructose 1,6-bisphosphate + H+  (cytosol)

10. Glycerol-2-phosphate phosphatase, EC 3.1.3.19
   Glycerol 2-phosphate + H2O => Glycerol + Phosphate  (cytosol)
   Genes: WP_006589821.1

11. Glycerol-3-phosphate dehydrogenase (NADP), EC 1.1.1.94
   Glycerol 3-phosphate + Nicotinamide adenine dinucleotide phosphate <=> Dihydroxyacetone phosphate + H+ + Nicotinamide adenine dinucleotide phosphate - reduced  (cytosol)
   Genes: WP_017196174.1

12. Glycolate oxidase
   2-Demethylmenaquinone 8 + Glycolate => 2-Demethylmenaquinol 8 + Glyoxylate  (cytosol)

13. Hexokinase (D-fructose:ATP), EC 2.7.1.4
   ATP + D-Fructose => ADP + D-Fructose 6-phosphate + H+  (cytosol)

14. 2-methylcitrate dehydratase, EC 4.2.1.79
   2-Methylcitrate => Cis-2-Methylaconitate + H2O  (cytosol)

15. 2-methylisocitrate dehydratase, EC 4.2.1.99
   Cis-2-Methylaconitate + H2O <=> Methylisocitrate  (cytosol)
   Genes: WP_006590068.1

16. Phosphopentomutase, EC 5.4.2, 5.4.2.2, 5.4.2.7
   Alpha-D-Ribose 1-phosphate <=> Alpha-D-Ribose 5-phosphate  (cytosol)
   Genes: WP_017195966.1

17. UDPglucose--hexose-1-phosphate uridylyltransferase, EC 2.7.7.12
   Alpha-D-Galactose 1-phosphate + UDPglucose <=> D-Glucose 1-phosphate + UDPgalactose  (cytosol)

18. Phosphoglucomutase, EC 5.4.2.5
   D-Glucose 1-phosphate <=> D-Glucose 6-phosphate  (cytosol)
   Genes: WP_017195966.1

19. Gamma-glutamyl-gamma aminobutyric acid dehydrogenase, EC 1.2.1.-
   Gamma-glutamyl-gamma-butyraldehyde + H2O + Nicotinamide adenine dinucleotide phosphate <=> Gamma-glutamyl-gamma aminobutyric acid + 2 H+ + Nicotinamide adenine dinucleotide phosphate - reduced  (cytosol)

20. Gamma-glutamyl-gamma-aminobutyric acid hydrolase, EC 3.5.1.94
   Gamma-glutamyl-gamma aminobutyric acid + H2O => 4-Aminobutanoate + L-Glutamate  (cytosol)

21. Gamma glutamyl putrescine synthase, EC 6.3.1.11
   ATP + L-Glutamate + Putrescine => ADP + Gamma-glutamyl-putrescine + H+ + Phosphate  (cytosol)
   Genes: WP_006589163.1

22. Gamma glutamyl putrescine oxidase
   Gamma-glutamyl-putrescine + H2O + O2 => Gamma-glutamyl-gamma-butyraldehyde + Hydrogen peroxide + Ammonium  (cytosol)
   Genes: WP_017196293.1